A KEGG organism pathway
Organism: Gracilinema caldarium (Prokaryotes > Bacteria > Spirochaetota > Gracilinema)
The steps and any description are KEGG's general ones. This genome's genes are matched to them by orthology.

Reactions
- Daidzin => Daidzein. Daidzin + H2O <=> Daidzein + beta-D-Glucose (R13051, EC 3.2.1.21). Catalysed by beta-glucosidase: Spica_0603, Spica_0765; beta-glucosidase: Spica_0975.
- Genistin => Genistein. Genistin + H2O <=> Genistein + beta-D-Glucose (R13052, EC 3.2.1.21). Catalysed by beta-glucosidase: Spica_0603, Spica_0765; beta-glucosidase: Spica_0975.
- Isoquercitrin => Quercetin. Isoquercitrin + H2O <=> Quercetin + beta-D-Glucose (R13065, EC 3.2.1.21). Catalysed by beta-glucosidase: Spica_0603, Spica_0765; beta-glucosidase: Spica_0975.
- Naringenin 7-O-beta-D-glucoside => Naringenin. Naringenin 7-O-beta-D-glucoside + H2O <=> Naringenin + beta-D-Glucose (R13081, EC 3.2.1.21). Catalysed by beta-glucosidase: Spica_0603, Spica_0765; beta-glucosidase: Spica_0975.

The pathway described above: Degradation of flavonoids - Gracilinema caldarium
KEGG pathway scd00946
Class: Metabolism > Biosynthesis of other secondary metabolites

Flavonoids are polyphenolic compounds with the C6-C3-C6 skeleton structure. Natural flavonoids, including their O-glycoside and C-glycoside forms, are synthesized as plant secondary metabolites and thus ubiquitously found in foods of plant origin. Because of the potential health benefits of dietary flavonoids, there has been much interest in characterizing the involvement of gut microbiome and identifying key metabolites and their interactions. For example, equol metabolized from soy products is known to have estrogenic activity.
